A KEGG organism pathway
Organism: Phytohabitans flavus (Prokaryotes > Bacteria > Actinomycetota > Phytohabitans)
Derived from the reference map by orthology, which does not show that the pathway is active here.

[Reaction sequence 1 (genes listed for only part of it)]
Step 1: Phenylacetic acid => Phenylacetyl-CoA. Reaction R02539. No gene is listed for this step.
Step 2: Phenylacetyl-CoA => 2-(1,2-Epoxy-1,2-dihydrophenyl)acetyl-CoA. Phenylacetyl-CoA + Oxygen + NADPH + H+ <=> 2-(1,2-Epoxy-1,2-dihydrophenyl)acetyl-CoA + H2O + NADP+ (R09838, EC 1.14.13.149). Catalysed by ring-1,2-phenylacetyl-CoA epoxidase subunit PaaA: Pflav_031180; ring-1,2-phenylacetyl-CoA epoxidase subunit PaaB: Pflav_031170; ring-1,2-phenylacetyl-CoA epoxidase subunit PaaC: Pflav_031160; ring-1,2-phenylacetyl-CoA epoxidase subunit PaaD: paaD (Pflav_031150); ring-1,2-phenylacetyl-CoA epoxidase subunit PaaE: paaE (Pflav_031140).
Step 3: 2-(1,2-Epoxy-1,2-dihydrophenyl)acetyl-CoA <=> 2-Oxepin-2(3H)-ylideneacetyl-CoA (R09837, EC 5.3.3.18). Catalysed by 2-(1,2-epoxy-1,2-dihydrophenyl)acetyl-CoA isomerase: paaG_3 (Pflav_065250).
Step 4: 2-Oxepin-2(3H)-ylideneacetyl-CoA => 3-Oxo-5,6-dehydrosuberyl-CoA semialdehyde. 2-Oxepin-2(3H)-ylideneacetyl-CoA + H2O <=> 3-Oxo-5,6-dehydrosuberyl-CoA semialdehyde (R09836, EC 3.3.2.12). Catalysed by oxepin-CoA hydrolase / 3-oxo-5,6-dehydrosuberyl-CoA semialdehyde dehydrogenase: Pflav_031190.
Step 5: 3-Oxo-5,6-dehydrosuberyl-CoA semialdehyde => 3-Oxo-5,6-dehydrosuberyl-CoA. 3-Oxo-5,6-dehydrosuberyl-CoA semialdehyde + NADP+ + H2O <=> 3-Oxo-5,6-dehydrosuberyl-CoA + NADPH + H+ (R09820, EC 1.2.1.91). Catalysed by oxepin-CoA hydrolase / 3-oxo-5,6-dehydrosuberyl-CoA semialdehyde dehydrogenase: Pflav_031190.
Step 6: 3-Oxo-5,6-dehydrosuberyl-CoA => 5-Carboxy-2-pentenoyl-CoA. 3-Oxo-5,6-dehydrosuberyl-CoA + CoA <=> 5-Carboxy-2-pentenoyl-CoA + Acetyl-CoA (R09839, EC 2.3.1.223). Catalysed by 2-(1,2-epoxy-1,2-dihydrophenyl)acetyl-CoA isomerase: paaG_3.
Step 7: 5-Carboxy-2-pentenoyl-CoA => (3S)-3-Hydroxyadipyl-CoA. 5-Carboxy-2-pentenoyl-CoA + H2O <=> (3S)-3-Hydroxyadipyl-CoA (R06942, EC 4.2.1.17). Catalysed by enoyl-CoA hydratase: paaG_4 (Pflav_084620).
Step 8: (3S)-3-Hydroxyadipyl-CoA => 3-Oxoadipyl-CoA. (3S)-3-Hydroxyadipyl-CoA + NAD+ <=> 3-Oxoadipyl-CoA + NADH + H+ (R06941, EC 1.1.1.157). Catalysed by 3-hydroxybutyryl-CoA dehydrogenase: Pflav_056940, Pflav_058830, Pflav_031120, paaH (Pflav_083920).
Step 9: 3-Oxoadipyl-CoA => Succinyl-CoA. Reaction R00829. No gene is listed for this step.

[Reaction sequence 2 (genes listed for only part of it)]
Step 1: trans-Cinnamate => cis-3-(3-Carboxyethenyl)-3,5-cyclohexadiene-1,2-diol. trans-Cinnamate + Oxygen + NADH + H+ <=> cis-3-(3-Carboxyethenyl)-3,5-cyclohexadiene-1,2-diol + NAD+ (R06783, EC 1.14.12.19). Catalysed by 3-phenylpropionate/trans-cinnamate dioxygenase ferredoxin reductase component: Pflav_057190, Pflav_057200, Pflav_029830, Pflav_029840; 3-phenylpropionate/trans-cinnamate dioxygenase ferredoxin component: Pflav_049770.
Step 2: cis-3-(3-Carboxyethenyl)-3,5-cyclohexadiene-1,2-diol => trans-2,3-Dihydroxycinnamate. Reaction R06785. No gene is listed for this step.
Step 3: From the substrate of step 1: trans-Cinnamate => trans-3-Hydroxycinnamate. Reaction R06781. No gene is listed for this step.
Step 4: trans-3-Hydroxycinnamate => trans-2,3-Dihydroxycinnamate. trans-3-Hydroxycinnamate + Oxygen + NADH + H+ <=> trans-2,3-Dihydroxycinnamate + H2O + NAD+ (R06787, EC 1.14.13.127). Catalysed by 3-(3-hydroxy-phenyl)propionate hydroxylase: mhpA (Pflav_027820), Pflav_030830.
Step 5: trans-2,3-Dihydroxycinnamate => 2-Hydroxy-6-ketononatrienedioate. Reaction R06788. No gene is listed for this step.
Step 6: 2-Hydroxy-6-ketononatrienedioate => 2-Hydroxy-2,4-pentadienoate. 2-Hydroxy-6-ketononatrienedioate + H2O <=> 2-Hydroxy-2,4-pentadienoate + Fumarate (R06789, EC 3.7.1.14). Catalysed by 2-hydroxy-6-oxonona-2,4-dienedioate hydrolase: Pflav_042950.
Step 7: 2-Hydroxy-2,4-pentadienoate => 4-Hydroxy-2-oxopentanoate. 2-Hydroxy-2,4-pentadienoate + H2O <=> 4-Hydroxy-2-oxopentanoate (R02601, EC 4.2.1.80). Catalysed by 2-keto-4-pentenoate hydratase: mhpD (Pflav_027550).
Step 8: 4-Hydroxy-2-oxopentanoate => Acetaldehyde. Acetaldehyde + Pyruvate <=> 4-Hydroxy-2-oxopentanoate (R00750, EC 4.1.3.39). Catalysed by 4-hydroxy 2-oxovalerate aldolase: Pflav_027530.
Step 9: Acetaldehyde <=> Acetyl-CoA. Acetaldehyde + CoA + NAD+ <=> Acetyl-CoA + NADH + H+ (R00228, EC 1.2.1.10). Catalysed by acetaldehyde dehydrogenase: Pflav_027540.

[Further reactions]
  2-Hydroxy-6-oxonona-2,4-diene-1,9-dioate => Succinate + 2-Hydroxy-2,4-pentadienoate. 2-Hydroxy-2,4-pentadienoate + Succinate <=> 2-Hydroxy-6-oxonona-2,4-diene-1,9-dioate + H2O (R02603, EC 3.7.1.14). Catalysed by 2-hydroxy-6-oxonona-2,4-dienedioate hydrolase: Pflav_042950.
  3-(3-Hydroxyphenyl)propanoic acid => 3-(2,3-Dihydroxyphenyl)propanoate. 3-(3-Hydroxyphenyl)propanoic acid + Oxygen + NADH + H+ <=> 3-(2,3-Dihydroxyphenyl)propanoate + H2O + NAD+ (R06786, EC 1.14.13.127). Catalysed by 3-(3-hydroxy-phenyl)propionate hydroxylase: mhpA, Pflav_030830.
  Phenylpropanoate => cis-3-(Carboxy-ethyl)-3,5-cyclo-hexadiene-1,2-diol. Phenylpropanoate + Oxygen + NADH + H+ <=> cis-3-(Carboxy-ethyl)-3,5-cyclo-hexadiene-1,2-diol + NAD+ (R06782, EC 1.14.12.19). Catalysed by 3-phenylpropionate/trans-cinnamate dioxygenase ferredoxin reductase component: Pflav_057190, Pflav_057200, Pflav_029830, Pflav_029840; 3-phenylpropionate/trans-cinnamate dioxygenase ferredoxin component: Pflav_049770.
  Phenylacetyl-CoA => Phenylacetic acid. Phenylacetyl-CoA + H2O <=> Phenylacetic acid + CoA (R09840, EC 3.1.2.-). Catalysed by acyl-CoA thioesterase: paaI (Pflav_031110).
  Phenylpyruvate <=> L-Phenylalanine. L-Phenylalanine + 2-Oxoglutarate <=> Phenylpyruvate + L-Glutamate (R00694, EC 2.6.1.9). Catalysed by histidinol-phosphate aminotransferase: hisC_1 (Pflav_067040), hisC_2 (Pflav_083700).
  Phenylpyruvate => 2-Hydroxyphenylacetate. Phenylpyruvate + Oxygen <=> 2-Hydroxyphenylacetate + CO2 (R01372, EC 1.13.11.27). Catalysed by 4-hydroxyphenylpyruvate dioxygenase: Pflav_050820.
  2-Phenylacetamide => Phenylacetic acid. 2-Phenylacetamide + H2O <=> Phenylacetic acid + Ammonia (R02540, EC 3.5.1.4). Catalysed by amidase: Pflav_051940, Pflav_062410, Pflav_016320, Pflav_023940, Pflav_045050, Pflav_045060, Pflav_046320, Pflav_046330, Pflav_083870.
  L-Phenylalanine => 2-Phenylacetamide. L-Phenylalanine + Oxygen <=> 2-Phenylacetamide + CO2 (R00698, EC 1.11.1.21). Catalysed by catalase-peroxidase: Pflav_072770.
  Phenethylamine <=> Phenylacetaldehyde. Phenethylamine + Oxygen + H2O <=> Phenylacetaldehyde + Ammonia + Hydrogen peroxide (R02613, EC 1.4.3.21, 1.4.3.4). Catalysed by monoamine oxidase: Pflav_051690, Pflav_010590, yobN (Pflav_021900); primary-amine oxidase: Pflav_001570.

This pathway is Phenylalanine metabolism - Phytohabitans flavus.
KEGG pathway pfla00360
Class: Metabolism > Amino acid metabolism
